Clusters of the STRING functional association network
Organism: Pan troglodytes

Mixed, incl. FGFR2 alternative splicing, and Viral nucleoprotein: KHDRBS1, HNRNPH3, TAF15, HNRNPM, HNRNPL, PCBP1, HNRNPD, TNPO1, HNRNPA2B1, TIAL1, HNRNPUL1, HNRNPA0, HNRNPF, FUS, HNRNPAB, HNRNPA1L2, LOC746306, HNRNPK, ENSPTRP00000062975, PCBP2, SYNCRIP, LOC101056877, LOC749762, LOC737444, LOC452606, HNRNPR, LOC101057672, LOC744520, LOC107975110, ENSPTRP00000073803, ENSPTRP00000074100, ELAVL1, HNRNPC, CK820_G0034985, PTBP1, LOC747199, TIA1, ILF3, ILF2, CK820_G0047358, ENSPTRP00000081098, ENSPTRP00000084407, HNRNPU, KHSRP, HNRNPA1, ILF2-2, LOC104001533, LOC467485, ZNF207, HNRNPA3, ENSPTRP00000090636, CK820_G0044510, ENSPTRP00000091747, ENSPTRP00000092481, HNRNPH1
Mixed, incl. PPR repeat, and Transmembrane protein 170: ANKRD13C, PPP1R37, LOC104001074, TMEM170B, LOC100610757, VSTM4, ZNF620, AGAP11
Mixed, incl. Neurexophilin, and RNA-binding protein 26/27: NXPE1, ZNFX1, RBM27, LOC455907, ZC3H12B, KBTBD4, CLUH, NXPE2, NXPE4, RBM26, ZC3H12D, MKRN2
Neurexophilin, and Zinc finger, RZ-type: NXPE1, ZNFX1, LOC455907, NXPE2, NXPE4, ZC3H12D
Mixed, incl. RNA-binding protein 26/27, and Kelch motif: RBM27, ZC3H12B, KBTBD4, CLUH, RBM26, MKRN2
Mostly uncharacterized, incl. RTP801-like, and EEIG1/2-like: FAM102B, CLCC1, C11H11orf74, C12H12orf49, ZNF428, ZNF296, DDIT4L, FAM120B, WFDC1, TMEM163, TMEM167B, NHSL2, RCSD1, ZNF518B, SPOCK2, AP1AR
Mixed, incl. Vesicle targeting, trans-Golgi to endosome, and NHS-like: ZNF428, ZNF296, NHSL2, ZNF518B, AP1AR
Mixed, incl. FGFR2 alternative splicing, and Viral nucleoprotein: KHDRBS1, HNRNPH3, TAF15, HNRNPM, HNRNPL, PCBP1, HNRNPD, TNPO1, HNRNPA2B1, TIAL1, HNRNPUL1, HNRNPA0, HNRNPF, FUS, HNRNPAB, HNRNPA1L2, LOC746306, HNRNPK, ENSPTRP00000062975, PCBP2, SYNCRIP, LOC749762, LOC737444, LOC452606, HNRNPR, LOC101057672, LOC744520, LOC107975110, ENSPTRP00000073803, ENSPTRP00000074100, ELAVL1, HNRNPC, CK820_G0034985, PTBP1, LOC747199, TIA1, ILF3, ILF2, ENSPTRP00000081098, HNRNPU, KHSRP, HNRNPA1, ILF2-2, LOC467485, ZNF207, HNRNPA3, CK820_G0044510, ENSPTRP00000092481, HNRNPH1
Mixed, incl. EEIG1/2-like, and Protein kish: FAM102B, CLCC1, C11H11orf74, C12H12orf49, FAM120B, TMEM167B, RCSD1
Mostly uncharacterized, incl. LysM and putative peptidoglycan-binding domain-containing protein 1-4, and P33 mono-oxygenase: ZBTB48, TNFAIP8L2, LYSMD1, CRTAC1, SPPL2A, TNFAIP8L3, LYSMD2, FAM174B, LYSMD4, TMEM101, PTRH2, SPPL2B, PLEKHF1, ZNF226, STK17B, STK11IP, TRMT2A, SHISAL1, IL17REL, CCDC51, PDCL2, KIAA1191, LANCL2, VOPP1, RUNDC1, PCDH18, ABCB8, C5H5orf38, SPHKAP, TSPYL4, CDKL4, SHISAL2A, OGFOD2, C16H16orf82, CYBC1, VSTM2A, TFAP4, CDKL2, WBP1, ENSPTRP00000071208, CDKL1, TMEM218, CTXN1, VSTM2B, LOC736205, ENSPTRP00000081776, SHISA2, ENSPTRP00000087506, B3GNT7, LYSMD3, ENSPTRP00000092166
Mostly uncharacterized, incl. P33 mono-oxygenase, and Presenilin, signal peptide peptidase, family: ZBTB48, SPPL2A, TMEM101, SPPL2B, PLEKHF1, ZNF226, STK17B, STK11IP, TRMT2A, SHISAL1, CCDC51, PDCL2, KIAA1191, LANCL2, VOPP1, RUNDC1, ABCB8, SPHKAP, CDKL4, SHISAL2A, OGFOD2, CYBC1, VSTM2A, TFAP4, CDKL2, WBP1, ENSPTRP00000071208, CDKL1, TMEM218, CTXN1, LOC736205, ENSPTRP00000081776, SHISA2, ENSPTRP00000087506, ENSPTRP00000092166
Mixed, incl. Shisa family, and Mitochondrial ATP-gated potassium channel complex: TMEM101, PLEKHF1, ZNF226, STK17B, TRMT2A, SHISAL1, CCDC51, PDCL2, LANCL2, VOPP1, ABCB8, SPHKAP, CDKL4, SHISAL2A, OGFOD2, VSTM2A, CDKL2, WBP1, CDKL1, TMEM218, CTXN1, LOC736205, SHISA2
Mixed, incl. Mitochondrial ATP-gated potassium channel complex, and Shisa family: ZNF226, TRMT2A, SHISAL1, CCDC51, LANCL2, VOPP1, ABCB8, SHISAL2A, OGFOD2, VSTM2A, WBP1, TMEM218, LOC736205, SHISA2
Mixed, incl. Mitochondrial ATP-gated potassium channel complex, and (Uracil-5)-methyltransferase family: ZNF226, TRMT2A, CCDC51, ABCB8, OGFOD2, WBP1, TMEM218
Mixed, incl. Viral nucleoprotein, and FGFR2 alternative splicing: KHDRBS1, HNRNPH3, TAF15, HNRNPL, PCBP1, HNRNPD, HNRNPA2B1, TIAL1, HNRNPUL1, HNRNPA0, HNRNPF, HNRNPAB, LOC746306, HNRNPK, ENSPTRP00000062975, PCBP2, SYNCRIP, LOC737444, LOC452606, HNRNPR, LOC101057672, ENSPTRP00000073803, ENSPTRP00000074100, ELAVL1, PTBP1, TIA1, ILF3, ILF2, ENSPTRP00000081098, HNRNPU, KHSRP, HNRNPA1, ILF2-2, LOC467485, HNRNPA3, CK820_G0044510, ENSPTRP00000092481, HNRNPH1
Mixed, incl. Shisa family, and Lanthionine synthetase C-like protein: SHISAL1, LANCL2, VOPP1, SHISAL2A, VSTM2A, LOC736205, SHISA2
Mixed, incl. Viral nucleoprotein, and FGFR2 alternative splicing: HNRNPH3, TAF15, HNRNPL, PCBP1, HNRNPD, HNRNPA2B1, HNRNPUL1, HNRNPA0, HNRNPF, HNRNPAB, LOC746306, HNRNPK, ENSPTRP00000062975, PCBP2, SYNCRIP, LOC737444, LOC452606, HNRNPR, LOC101057672, ENSPTRP00000073803, ENSPTRP00000074100, PTBP1, ILF3, ILF2, ENSPTRP00000081098, HNRNPU, HNRNPA1, ILF2-2, LOC467485, HNRNPA3, CK820_G0044510, ENSPTRP00000092481, HNRNPH1
Mixed, incl. A-kinase anchor 110kDa, C-terminal, and Phosducin, thioredoxin-like domain: PDCL2, SPHKAP, CDKL4, CDKL1, CTXN1
Viral nucleoprotein, and FGFR2 alternative splicing: HNRNPH3, TAF15, HNRNPL, PCBP1, HNRNPD, HNRNPA2B1, HNRNPUL1, HNRNPA0, HNRNPF, HNRNPAB, LOC746306, HNRNPK, PCBP2, SYNCRIP, LOC737444, HNRNPR, ENSPTRP00000073803, ENSPTRP00000074100, PTBP1, ENSPTRP00000081098, HNRNPU, HNRNPA1, LOC467485, HNRNPA3, CK820_G0044510, HNRNPH1
Mixed, incl. P33 mono-oxygenase, and Presenilin, signal peptide peptidase, family: ZBTB48, SPPL2A, SPPL2B, STK11IP, KIAA1191, RUNDC1, CYBC1, TFAP4, ENSPTRP00000071208, ENSPTRP00000081776, ENSPTRP00000087506, ENSPTRP00000092166
Presenilin, signal peptide peptidase, family, and Respiratory burst after phagocytosis: ZBTB48, SPPL2A, SPPL2B, STK11IP, CYBC1, ENSPTRP00000092166
P33 mono-oxygenase, and Positive regulation of cysteine-type endopeptidase activity involved in apoptotic signaling pathway: KIAA1191, RUNDC1, TFAP4, ENSPTRP00000071208, ENSPTRP00000081776, ENSPTRP00000087506
Mixed, incl. Viral nucleoprotein, and hnRNP A1, RNA recognition motif 1: HNRNPH3, HNRNPL, PCBP1, HNRNPA2B1, HNRNPA0, HNRNPF, LOC746306, HNRNPK, PCBP2, SYNCRIP, LOC737444, HNRNPR, ENSPTRP00000074100, PTBP1, ENSPTRP00000081098, HNRNPU, HNRNPA1, LOC467485, CK820_G0044510, HNRNPH1
Mixed, incl. LysM and putative peptidoglycan-binding domain-containing protein 1-4, and Tumor necrosis factor alpha-induced protein 8-like: TNFAIP8L2, LYSMD1, CRTAC1, TNFAIP8L3, LYSMD2, FAM174B, LYSMD4, PTRH2, IL17REL, PCDH18, C5H5orf38, TSPYL4, VSTM2B, B3GNT7, LYSMD3
LysM and putative peptidoglycan-binding domain-containing protein 1-4: LYSMD1, LYSMD2, FAM174B, LYSMD4, LYSMD3
Mixed, incl. Zinc finger, CHHC-type, and Heterogeneous nuclear ribonucleoprotein Q acidic domain: HNRNPL, HNRNPA2B1, HNRNPA0, HNRNPF, LOC746306, HNRNPK, SYNCRIP, HNRNPR, ENSPTRP00000074100, PTBP1, HNRNPU, HNRNPH1
Mixed, incl. Tumor necrosis factor alpha-induced protein 8-like, and Interleukin-17 receptor C/E, N-terminal: TNFAIP8L2, CRTAC1, TNFAIP8L3, IL17REL, C5H5orf38, VSTM2B
Zinc finger, CHHC-type, and HnRNP-L/PTB: HNRNPL, HNRNPA2B1, HNRNPF, HNRNPK, PTBP1, HNRNPH1
Defensins, and Elafin-like superfamily: DEFB108B, SBK2, DEFB125, DEFB126, DEFB127, DEFB129, DEFB124, PI3, SEMG1, WFDC2, LOC458284, WFDC8, WFDC9, WFDC10A, SPINT4, WFDC3, LTF, DEFB131A, DEFB114, DEFB112, DEFB1, DEFB107A, DEFB105A, DEFB106A, DEFB104, SPAG11B, DEFB103A, TRIM35, TESK1, DEFB110, CK820_G0013588, WFDC10B, SPINT3, DEFB121, DEFB136, DEFB135, ENSPTRP00000053708, DEFB130, DEFB116, DEFB134, DEFB115, ENSPTRP00000059204, ENSPTRP00000061345, WFDC11, DEFB118, PTGR1, DEFB119, DEFB131B, DEFA5, DEFB4A, ENSPTRP00000075008, LOC458284-2, ENSPTRP00000077239, WFDC13, LOC107973208, ENSPTRP00000085247, DEFB131A-2, DEFA6, ATP6V1FNB
Beta defensins: DEFB108B, DEFB125, DEFB126, DEFB127, DEFB129, DEFB124, DEFB131A, DEFB114, DEFB112, DEFB1, DEFB107A, DEFB105A, DEFB106A, DEFB104, SPAG11B, DEFB103A, DEFB110, DEFB121, DEFB136, DEFB135, ENSPTRP00000053708, DEFB130, DEFB116, DEFB134, DEFB115, ENSPTRP00000059204, DEFB118, DEFB119, DEFB131B, DEFA5, DEFB4A, ENSPTRP00000075008, ENSPTRP00000077239, LOC107973208, ENSPTRP00000085247, DEFB131A-2, DEFA6, ATP6V1FNB
Defensin: DEFB108B, DEFB125, DEFB126, DEFB127, DEFB129, DEFB124, DEFB114, DEFB112, DEFB1, DEFB107A, DEFB105A, DEFB106A, DEFB104, SPAG11B, DEFB103A, DEFB110, DEFB121, DEFB136, DEFB135, DEFB130, DEFB116, DEFB134, DEFB115, DEFB118, DEFB119, DEFA5, DEFB4A, ENSPTRP00000077239, LOC107973208, ENSPTRP00000085247, DEFA6
Beta defensins: DEFB125, DEFB126, DEFB127, DEFB129, DEFB124, DEFB114, DEFB110, DEFB121, DEFB136, DEFB135, DEFB130, DEFB116, DEFB134, DEFB115, DEFB118, DEFB119, ENSPTRP00000077239, ENSPTRP00000085247
Beta-defensin: DEFB125, DEFB126, DEFB127, DEFB129, DEFB124, DEFB114, DEFB110, DEFB135, DEFB116, DEFB134, DEFB118, ENSPTRP00000077239
Beta defensin: DEFB126, DEFB129, DEFB114, DEFB118, ENSPTRP00000077239
Beta-defensin: DEFB125, DEFB127, DEFB124, DEFB135, DEFB134
Defensin: DEFB108B, DEFB1, DEFB107A, DEFB105A, DEFB106A, DEFB104, SPAG11B, DEFB103A, DEFA5, DEFB4A, LOC107973208, DEFA6
Defensin/corticostatin family, and Beta defensin: DEFB1, DEFB103A, DEFA5, DEFB4A, LOC107973208, DEFA6
Mixed, incl. This family includes ribosomal protein L32 from eukaryotes and archaebacteria., and Ribosomal protein L14: LOC739939, LOC748478, ENSPTRP00000073553, LOC100613038, LOC738283, LOC737533
Beta-defensin: DEFB107A, DEFB105A, DEFB106A, DEFB104, SPAG11B
Elafin-like superfamily, and Antibacterial humoral response: SBK2, PI3, SEMG1, WFDC2, LOC458284, WFDC8, WFDC9, WFDC10A, SPINT4, WFDC3, LTF, TRIM35, TESK1, CK820_G0013588, WFDC10B, SPINT3, WFDC11, PTGR1, LOC458284-2, WFDC13
